Organism: Citrus clementina
Source: MapMan bin assignment (PLAZA 5.0)

Genes assigned to this bin (1):
- LOC18050462 (U3 small nucleolar RNA-associated protein 6 homolog)

MapMan bin: Protein biosynthesis > ribosome biogenesis > small ribosomal subunit (SSU) > SSU processome > pre-40S ribosomal subunit nuclear assembly > UtpB module > assembly factor (UTP6)
Identifier: 17.1.3.2.1.3.6
Parent bin: Protein biosynthesis > ribosome biogenesis > small ribosomal subunit (SSU) > SSU processome > pre-40S ribosomal subunit nuclear assembly > UtpB module
